One subsystem of EMBL GEMs Enteractinococcus helveticum UASWS1574, a genome-scale metabolic model of Enteractinococcus helveticum UASWS1574: 3 reactions and 2 genes.
The model file names no subsystems; reactions are grouped by the subsystem or pathway that their identifiers have in BiGG, VMH, KEGG or MetaCyc, so a group may be only a fragment of its pathway.

1. Murein lytic transglycosylase (murein4p3p) (periplasm)
   Two linked disacharide tetrapeptide and tripeptide murein units (uncrosslinked, middle of chain) → N-Acetyl-D-glucosamine(anhydrous)N-Acetylmuramyl-tripeptide + N-Acetyl-D-glucosamine(anhydrous)N-Acetylmuramyl-tetrapeptide  (periplasm)
   Genes: WP_052499961.1 or WP_052504859.1

2. N-Acetyl-D-glucosamine(anhydrous)N-Acetylmuramyl-tripeptide amidase (periplasm)
   N-Acetyl-D-glucosamine(anhydrous)N-Acetylmuramyl-tripeptide + H2O → L-alanine-D-glutamate-meso-2,6-diaminoheptanedioate + N-Acetyl-D-glucosamine(anhydrous)N-Acetylmuramic acid  (periplasm)

3. N-Acetyl-D-glucosamine(anhydrous)N-Acetylmuramyl-tetrapeptide amidase (periplasm)
   N-Acetyl-D-glucosamine(anhydrous)N-Acetylmuramyl-tetrapeptide + H2O → L-alanine-D-glutamate-meso-2,6-diaminoheptanedioate-D-alanine + N-Acetyl-D-glucosamine(anhydrous)N-Acetylmuramic acid  (periplasm)

Genes: WP_052499961.1, WP_052504859.1

Subsystem: Murein Recycling